Photosynthesis > photophosphorylation > photosystem II > assembly > HCF244-OHP assembly factor complex > scaffold component HCF244
Calamus simplicifolius, MapMan bin assignment (PLAZA 5.0)

Identifier: 1.1.1.3.7.1
Parent bin: Photosynthesis > photophosphorylation > photosystem II > assembly > HCF244-OHP assembly factor complex

Genes assigned to this bin (2):
- CALSI_Maker00024548
- CALSI_Maker00042689
